Lysine degradation - Arthrobacter alpinus A3
KEGG pathway arw00310
Organism: Arthrobacter alpinus A3 (Prokaryotes > Bacteria > Actinomycetota > Arthrobacter)
Projected from a reference pathway through KEGG orthologs, so not all of it need apply to this organism.
Class: Metabolism > Amino acid metabolism

## Lysine degradation, bacteria, L-lysine => glutarate => succinate/acetyl-CoA (module M00957, partly present)
(1) L-Lysine => 5-Aminopentanamide. L-Lysine + Oxygen <=> 5-Aminopentanamide + CO2 + H2O (R00449, EC 1.13.12.2). Catalysed by lysine 2-monooxygenase: MB46_01795.
(2) 5-Aminopentanamide => 5-Aminopentanoate. Reaction R02273. No gene is listed for this step.
(3) 5-Aminopentanoate <=> 5-Oxopentanoate. 5-Aminopentanoate + 2-Oxoglutarate <=> 5-Oxopentanoate + L-Glutamate (R02274, EC 2.6.1.48). Catalysed by 4-aminobutyrate aminotransferase / (S)-3-amino-2-methylpropionate transaminase / 5-aminovalerate transaminase: MB46_14145.
(4) 5-Oxopentanoate <=> Glutarate. 5-Oxopentanoate + NAD+ + H2O <=> Glutarate + NADH + H+ (R02401, EC 1.2.1.20). Catalysed by succinate-semialdehyde dehydrogenase / glutarate-semialdehyde dehydrogenase: MB46_02390, MB46_07095.
(5) Glutarate + 2-Oxoglutarate => (S)-2-Hydroxyglutarate + Succinate. Reaction R12216. No gene is listed for this step.
(6) (S)-2-Hydroxyglutarate => 2-Oxoglutarate. Reaction R12217. No gene is listed for this step.
(7) From the product of step 4: Glutarate => Glutaryl-CoA. Reaction R13035. No gene is listed for this step.
(8) Glutaryl-CoA => Crotonoyl-CoA. Glutaryl-CoA + Electron-transferring flavoprotein <=> Crotonoyl-CoA + Reduced electron-transferring flavoprotein + CO2 (R02488, EC 1.3.8.6). Catalysed by glutaryl-CoA dehydrogenase: MB46_00485, MB46_18410, MB46_03480.
(9) Crotonoyl-CoA => (S)-3-Hydroxybutanoyl-CoA. (S)-3-Hydroxybutanoyl-CoA <=> Crotonoyl-CoA + H2O (R03026, EC 4.2.1.17). Catalysed by 3-hydroxyacyl-CoA dehydrogenase / enoyl-CoA hydratase / 3-hydroxybutyryl-CoA epimerase: MB46_11900.
(10) (S)-3-Hydroxybutanoyl-CoA <=> Acetoacetyl-CoA. (S)-3-Hydroxybutanoyl-CoA + NAD+ <=> Acetoacetyl-CoA + NADH + H+ (R01975, EC 1.1.1.35). Catalysed by 3-hydroxyacyl-CoA dehydrogenase / enoyl-CoA hydratase / 3-hydroxybutyryl-CoA epimerase: MB46_11900.
(11) Acetoacetyl-CoA => Acetyl-CoA. 2 Acetyl-CoA <=> CoA + Acetoacetyl-CoA (R00238, EC 2.3.1.9). Catalysed by acetyl-CoA C-acetyltransferase: MB46_11905, MB46_05170, MB46_05315, MB46_13485.

## Further reactions
  L-Lysine <=> D-Lysine (R00460, EC 5.1.1.10). Catalysed by amino-acid racemase: MB46_00520.
  Enzyme N6-(dihydrolipoyl)lysine => Enzyme N6-(lipoyl)lysine. Enzyme N6-(dihydrolipoyl)lysine + NAD+ <=> Enzyme N6-(lipoyl)lysine + NADH + H+ (R07618, EC 1.8.1.4). Catalysed by dihydrolipoyl dehydrogenase: MB46_08050.
  4-Trimethylammoniobutanal => 4-Trimethylammoniobutanoate. 4-Trimethylammoniobutanal + NAD+ + H2O <=> 4-Trimethylammoniobutanoate + NADH + H+ (R03283, EC 1.2.1.3). Catalysed by aldehyde dehydrogenase (NAD+): MB46_08840.
